Organism: Candidatus Blochmanniella vafra str. BVAF. Proteins placed by automatic annotation (unreviewed entries).

Member: enoyl-[acyl-carrier-protein] reductase (NADH) (EC 1.3.1.9). Genes: fabI (BVAF_425, E8Q6C0)
  a 2,3-saturated acyl-[ACP] + NAD(+) = a (2E)-enoyl-[ACP] + NADH + H(+) [RHEA:10240]
Member: beta-ketoacyl-[acyl-carrier-protein] synthase III (EC 2.3.1.180). Genes: fabH (BVAF_409, E8Q6A8)
  malonyl-[ACP] + acetyl-CoA + H(+) = 3-oxobutanoyl-[ACP] + CO2 + CoA [RHEA:12080]
Member: 3-hydroxyacyl-[acyl-carrier-protein] dehydratase (EC 4.2.1.59); trans-2-decenoyl-[acyl-carrier-protein] isomerase (EC 5.3.3.14). Genes: fabA (BVAF_421, E8Q6B6)
  a (3R)-hydroxyacyl-[ACP] = a (2E)-enoyl-[ACP] + H2O [RHEA:13097]
  (3R)-hydroxydecanoyl-[ACP] = (2E)-decenoyl-[ACP] + H2O [RHEA:41860]
  (2E)-decenoyl-[ACP] = (3Z)-decenoyl-[ACP] [RHEA:23568]
Member: 3-oxoacyl-[acyl-carrier-protein] reductase (EC 1.1.1.100). Genes: fabG (BVAF_407, E8Q6A6)
  a (3R)-hydroxyacyl-[ACP] + NADP(+) = a 3-oxoacyl-[ACP] + NADPH + H(+) [RHEA:17397]
Member: beta-ketoacyl-[acyl-carrier-protein] synthase I (EC 2.3.1.41). Genes: fabB (BVAF_499, E8Q761)
  a fatty acyl-[ACP] + malonyl-[ACP] + H(+) = a 3-oxoacyl-[ACP] + holo-[ACP] + CO2 [RHEA:22836]
  (3Z)-decenoyl-[ACP] + malonyl-[ACP] + H(+) = 3-oxo-(5Z)-dodecenoyl-[ACP] + holo-[ACP] + CO2 [RHEA:54940]
Member: [acyl-carrier-protein] S-malonyltransferase (EC 2.3.1.39). Genes: fabD (BVAF_408, E8Q6A7)
  holo-[ACP] + malonyl-CoA = malonyl-[ACP] + CoA [RHEA:41792]
Other members. Genes: acpP (BVAF_406, E8Q6A5), accB (BVAF_295, E8Q6U6)

Pathway: fatty acid biosynthesis (lipid metabolism) in Candidatus Blochmanniella vafra str. BVAF.
